A KEGG organism pathway
Organism: Acetobacterium wieringae (Prokaryotes > Bacteria > Clostridia > Acetobacterium)
Derived from the reference map by orthology, which does not show that the pathway is active here.
Only part of this genome's gene assignments is listed here.

Reactions:
* Nitrogen => Ammonia. 16 ATP + Nitrogen + 8 Reduced ferredoxin + 8 H+ + 16 H2O <=> 16 Orthophosphate + 16 ADP + 8 Oxidized ferredoxin + 2 Ammonia + Hydrogen (R05185, EC 1.18.6.1). Catalysed by nitrogenase molybdenum-iron protein alpha chain: nifD (CHL1_002966); nitrogenase iron protein NifH: CHL1_002723, nifH (CHL1_002963); nitrogenase molybdenum-iron protein beta chain: nifK (CHL1_002967).
* Ammonia => L-Glutamine. ATP + L-Glutamate + Ammonia <=> ADP + Orthophosphate + L-Glutamine (R00253, EC 6.3.1.2). Catalysed by glutamine synthetase: CHL1_000164, glnA (CHL1_000166).
* L-Glutamate <=> Ammonia. L-Glutamate + NAD+ + H2O <=> 2-Oxoglutarate + Ammonia + NADH + H+ (R00243, EC 1.4.1.3). Catalysed by glutamate dehydrogenase (NAD(P)+): CHL1_000374.
* L-Glutamate <=> Ammonia. L-Glutamate + NADP+ + H2O <=> 2-Oxoglutarate + Ammonia + NADPH + H+ (R00248, EC 1.4.1.13, 1.4.1.3). Catalysed by glutamate dehydrogenase (NAD(P)+): CHL1_000374; glutamate synthase (NADPH) large chain: gltB (CHL1_003017); glutamate synthase (NADPH) small chain: CHL1_003018.
* L-Glutamine => L-Glutamate. 2 L-Glutamate + NADP+ <=> L-Glutamine + 2-Oxoglutarate + NADPH + H+ (R00114, EC 1.4.1.13). Catalysed by glutamate synthase (NADPH) large chain: gltB; glutamate synthase (NADPH) small chain: CHL1_003018.
* CO2 => HCO3-. HCO3- + H+ <=> CO2 + H2O (R10092, EC 4.2.1.1). Catalysed by carbonic anhydrase: CHL1_003203.
* Hydroxylamine => Ammonia. Ammonia + NAD+ + H2O <=> Hydroxylamine + NADH + H+ (R00143, EC 1.7.99.1). Catalysed by hydroxylamine reductase: hcp (CHL1_000823), hcp (CHL1_001995).
* 2-Nitropropane => Nitrite. Ethylnitronate + Oxygen + Reduced FMN <=> Acetaldehyde + Nitrite + FMN + H2O (R00025, EC 1.13.12.16). Catalysed by nitronate monooxygenase: CHL1_001801.

The pathway described above: Nitrogen metabolism - Acetobacterium wieringae
KEGG pathway awi00910
Class: Metabolism > Energy metabolism

Modules complete in this genome:
* Nitrogen fixation, nitrogen => ammonia (M00175)
